Lipoprotein biosynthesis (N-acyl transfer) in Paraburkholderia pallida

Class: Protein modification. Proteins placed by automatic annotation (unreviewed entries).

Member: apolipoprotein N-acyltransferase (EC 2.3.1.269). Genes: lnt (E1956_05645, A0A4P7CLY3)
  N-terminal S-1,2-diacyl-sn-glyceryl-L-cysteinyl-[lipoprotein] + a glycerophospholipid = N-acyl-S-1,2-diacyl-sn-glyceryl-L-cysteinyl-[lipoprotein] + a 2-acyl-sn-glycero-3-phospholipid + H(+) [RHEA:48228]
